L-arginine biosynthesis in Mesorhizobium alhagi CCNWXJ12-2

Class: Amino-acid biosynthesis. Proteins placed by automatic annotation (unreviewed entries).

Sub-pathway: N(2)-acetyl-L-ornithine from L-glutamate
Step 1 of 4: amino-acid N-acetyltransferase (EC 2.3.1.1); glutamate N-acetyltransferase (EC 2.3.1.35). Genes: argJ (MAXJ12_07514, H0HMY6)
  L-glutamate + acetyl-CoA = N-acetyl-L-glutamate + CoA + H(+) [RHEA:24292]
  N(2)-acetyl-L-ornithine + L-glutamate = N-acetyl-L-glutamate + L-ornithine [RHEA:15349]
Step 2 of 4: acetylglutamate kinase (EC 2.7.2.8). Genes: argB (MAXJ12_01436, H0HJI2)
  N-acetyl-L-glutamate + ATP = N-acetyl-L-glutamyl 5-phosphate + ADP [RHEA:14629]
Step 3 of 4: N-acetyl-gamma-glutamyl-phosphate reductase (EC 1.2.1.38). Genes: argC (MAXJ12_20062, H0HV09)
  N-acetyl-L-glutamate 5-semialdehyde + phosphate + NADP(+) = N-acetyl-L-glutamyl 5-phosphate + NADPH + H(+) [RHEA:21588]
Step 4 of 4: acetylornithine transaminase (EC 2.6.1.11). Genes: argD (MAXJ12_10660, H0HPQ2)
  N(2)-acetyl-L-ornithine + 2-oxoglutarate = N-acetyl-L-glutamate 5-semialdehyde + L-glutamate [RHEA:18049]

Sub-pathway: carbamoyl phosphate from bicarbonate
Step 1 of 1: carbamoyl-phosphate synthase (glutamine-hydrolyzing) (EC 6.3.5.5). Genes: carA (MAXJ12_10428, H0HPK6)
  hydrogencarbonate + L-glutamine + 2 ATP + H2O = carbamoyl phosphate + L-glutamate + 2 ADP + phosphate + 2 H(+) [RHEA:18633]
  L-glutamine + H2O = L-glutamate + NH4(+) [RHEA:15889]
Step 1 of 1: carbamoyl-phosphate synthase (glutamine-hydrolyzing) (EC 6.3.5.5); carbamoyl-phosphate synthase (ammonia) (EC 6.3.4.16). Genes: carB (MAXJ12_10318, H0HPI4)
  hydrogencarbonate + L-glutamine + 2 ATP + H2O = carbamoyl phosphate + L-glutamate + 2 ADP + phosphate + 2 H(+) [RHEA:18633]
  hydrogencarbonate + NH4(+) + 2 ATP = carbamoyl phosphate + 2 ADP + phosphate + 2 H(+) [RHEA:18029]

Sub-pathway: L-arginine from L-ornithine and carbamoyl phosphate
Step 2 of 3: argininosuccinate synthase (EC 6.3.4.5). Genes: argG (MAXJ12_04219, H0HL33)
  L-citrulline + L-aspartate + ATP = 2-(N(omega)-L-arginino)succinate + AMP + diphosphate + H(+) [RHEA:10932]
Step 3 of 3: argininosuccinate lyase (EC 4.3.2.1). Genes: argH (MAXJ12_07092, H0HMQ4)
  2-(N(omega)-L-arginino)succinate = fumarate + L-arginine [RHEA:24020]
